A KEGG organism pathway
Organism: Caballeronia cordobensis (Prokaryotes > Bacteria > Betaproteobacteria > Caballeronia)
Projected from a reference pathway through KEGG orthologs, so not all of it need apply to this organism.

Interactions and regulation (reference wiring, genes placed by orthology):
Key: -> activation, -| inhibition, => induced expression, =| repressed expression, --- binding, -+- dissociation, ..> indirect effect, -/- lost interaction, ... state change.
Orthophosphate is linked to BRPE67_ACDS19150 [phoR] (relation type not given)
BRPE67_ACDS19150 [phoR] -> BRPE67_ACDS19160 [phoB]/BRPE67_BCDS11690 [phoB] (phosphorylation)
Nitrate/Nitrite is linked to BRPE67_DCDS12430 [narX] (relation type not given)
BRPE67_DCDS12430 [narX] -> luxR/BRPE67_DCDS12420 [narL] (phosphorylation)
luxR/BRPE67_DCDS12420 [narL] => BRPE67_DCDS12470 [narG]; narH; narJ; BRPE67_DCDS12440 [narI]
Potassium cation is linked to BRPE67_ACDS12450 [envZ] group (BRPE67_ACDS12450 [envZ], BRPE67_CCDS13880 [envZ], BRPE67_ACDS07290 [envZ], BRPE67_BCDS09090 [envZ]) (relation type not given)
BRPE67_ACDS12450 [envZ] group -> ompR group (ompR, BRPE67_CCDS13890 [ompR], BRPE67_CCDS13900 [ompR], BRPE67_ACDS07280 [ompR], BRPE67_BCDS09080 [ompR]) (phosphorylation)
Copper is linked to BRPE67_BCDS15790 [cusS]/BRPE67_BCDS11830 [cusS] (relation type not given)
BRPE67_BCDS15790 [cusS]/BRPE67_BCDS11830 [cusS] -> BRPE67_BCDS15780 [cusR]/BRPE67_BCDS11820 [cusR] (phosphorylation)
L-Noradrenaline/L-Adrenaline -> BRPE67_ACDS13920 [qseC]
BRPE67_ACDS13920 [qseC] -> BRPE67_ACDS13910 [qseB] (phosphorylation)
BRPE67_ACDS13910 [qseB] => BRPE67_ACDS01110 [fliC]; fliA_whiG; motA/BRPE67_BCDS11750 [motA]; flhD group (flhD, BRPE67_CCDS07610 [flhD], BRPE67_ECDS02040 [flhD], BRPE67_FCDS01340 [flhD]); flhC
Potassium cation -> BRPE67_ACDS08990 [kdpD]
BRPE67_ACDS08990 [kdpD] -> BRPE67_ACDS08390 [kdpE] (phosphorylation)
BRPE67_ACDS08390 [kdpE] => kdpA; kdpB; kdpC
BRPE67_DCDS01560 [tctE]/BRPE67_BCDS16050 [tctE] -> BRPE67_BCDS16040 [tctD]/BRPE67_DCDS01550 [tctD] (phosphorylation)
BRPE67_BCDS16040 [tctD]/BRPE67_DCDS01550 [tctD] => BRPE67_ACDS13460 [tctA]/BRPE67_DCDS10060 [tctA]
glnD -> BRPE67_ACDS20740 [glnB]
BRPE67_ACDS20740 [glnB] -> ntrB
ntrB -> ntrC (phosphorylation)
ntrC => BRPE67_ACDS08900 [glnA]/BRPE67_BCDS05250 [glnA]/BRPE67_DCDS04980 [glnA]
Nitrogen is linked to ntrB and BRPE67_ACDS00310 [ntrY] (relation type not given)
BRPE67_ACDS00310 [ntrY] -> BRPE67_ACDS00320 [ntrX] (phosphorylation)
Succinate/(S)-Malate/L-Aspartate is linked to BRPE67_ACDS01760 [dctB] (relation type not given)
BRPE67_ACDS01760 [dctB] -> BRPE67_ACDS01770 [dctD] (phosphorylation)
BRPE67_ACDS01770 [dctD] => dctA/BRPE67_BCDS04880 [dctA]/BRPE67_CCDS12740 [dctA]
rpoN/BRPE67_ACDS07480 [rpoN] => BRPE67_ACDS04490 [pilA]
L-Noradrenaline/L-Adrenaline is linked to BRPE67_ACDS13920 [qseC] (relation type not given)
the complex of cheA + BRPE67_BCDS00510 [aer] group (BRPE67_BCDS00510 [aer], BRPE67_DCDS11680 [tsr], BRPE67_ACDS01290 [tsr], BRPE67_BCDS16740 [tsr], BRPE67_FCDS01470 [tsr], BRPE67_ACDS13030 [tsr], BRPE67_DCDS08770 [mcp], BRPE67_BCDS01930 [mcp], BRPE67_ACDS18600 [mcp], BRPE67_BCDS04730 [mcp], BRPE67_BCDS14080 [mcp], BRPE67_BCDS07450 [mcp], BRPE67_ACDS00600 [mcp]) + cheW -> cheY group (cheY, BRPE67_ACDS01260 [cheY], BRPE67_DCDS11780 [cheY], BRPE67_FCDS01480 [cheY]); cheB/BRPE67_ECDS01280 [cheBR]/BRPE67_CCDS01010 [cheBR]; cheW (phosphorylation)
cheB/BRPE67_ECDS01280 [cheBR]/BRPE67_CCDS01010 [cheBR] -| BRPE67_BCDS00510 [aer] group (demethylation)
cheR/BRPE67_ECDS01280 [cheBR]/BRPE67_CCDS01010 [cheBR] -> BRPE67_BCDS00510 [aer] group (methylation)
the complex of BRPE67_BCDS02520 [wspA] + cheW + cheA -> BRPE67_BCDS02580 [wspR]; cheB (phosphorylation)
cheB -| BRPE67_BCDS02520 [wspA] (demethylation)
BRPE67_BCDS02580 [wspR] is linked to 3',5'-Cyclic diGMP (relation type not given)
cheR -> BRPE67_BCDS02520 [wspA] (methylation)
BRPE67_ACDS00580 [regB] -> BRPE67_ACDS00590 [regA] (phosphorylation)
BRPE67_ACDS00590 [regA] => BRPE67_ACDS28080 [CYC] group (BRPE67_ACDS28080 [CYC], BRPE67_CCDS00180 [CYC], BRPE67_ACDS13630 [CYC], BRPE67_ACDS13810 [CYC], BRPE67_CCDS10380 [CYC]); BRPE67_ACDS24370 [UQCRFS1]; BRPE67_ACDS24360 [CYTB]; BRPE67_ACDS24350 [CYC1]; BRPE67_BCDS03690 [cydA] group (BRPE67_BCDS03690 [cydA], BRPE67_ACDS18520 [cydA], BRPE67_BCDS06900 [cydA], BRPE67_DCDS05530 [cydA]); BRPE67_BCDS03680 [cydB] group (BRPE67_BCDS03680 [cydB], BRPE67_ACDS18530 [cydB], BRPE67_BCDS06890 [cydB], BRPE67_DCDS05520 [cydB])
flgM -| fliA_whiG

Genes:
BRPE67_ACDS19150: multi-sensor signal transduction histidine kinase [K07636; EC 2.7.13.3]
BRPE67_ACDS19160: phosphate regulon transcriptional regulatory protein PhoB [K07657]
BRPE67_BCDS11690: two component transcriptional regulator [K07657]
BRPE67_BCDS00400: alkaline phosphatase [K01113; EC 3.1.3.1]
BRPE67_ACDS19210: phosphate-binding protein PstS [K02040]
BRPE67_ACDS12450: integral membrane sensor signal transduction histidine kinase [K07638; EC 2.7.13.3]
BRPE67_CCDS13880: integral membrane sensor signal transduction histidine kinase [K07638; EC 2.7.13.3]
BRPE67_ACDS07290: integral membrane sensor signal transduction histidine kinase [K07638; EC 2.7.13.3]
BRPE67_BCDS09090: integral membrane sensor signal transduction histidine kinase [K07638; EC 2.7.13.3]
ompR (BRPE67_ACDS12460): osmolarity response regulator [K07659]
BRPE67_CCDS13890: two component transcriptional regulator, winged helix family [K07659]
BRPE67_CCDS13900: two component transcriptional regulator [K07659]
BRPE67_ACDS07280: two component transcriptional regulator, winged helix family [K07659]
BRPE67_BCDS09080: two component transcriptional regulator [K07659]
BRPE67_ACDS19610: protease Do [K04771; EC 3.4.21.107]
BRPE67_ACDS04730: protease Do [K04771; EC 3.4.21.107]
BRPE67_CCDS07440: putative membrane protein [K07799]
BRPE67_ACDS08430: RND family efflux transporter MFP subunit [K07799]
BRPE67_ACDS08420: acriflavin resistance protein [K07788]
BRPE67_ACDS08410: multidrug efflux system protein [K07789]
BRPE67_BCDS15790: cobalt/zinc/cadmium resistance two component transmembrane sensor histidine kinase [K07644; EC 2.7.13.3]
BRPE67_BCDS11830: multi-sensor signal transduction histidine kinase [K07644; EC 2.7.13.3]
BRPE67_BCDS15780: two component heavy metal response transcriptional regulator, winged helix family [K07665]
BRPE67_BCDS11820: two component heavy metal response transcriptional regulator, winged helix family [K07665]
BRPE67_ACDS13920: integral membrane sensor signal transduction histidine kinase [K07645; EC 2.7.13.3]
BRPE67_ACDS13910: two component transcriptional regulator [K07666]
flhD (BRPE67_BCDS08630): flagellar transcriptional regulator FlhD [K02403]
BRPE67_CCDS07610: flagellar transcriptional activator [K02403]
BRPE67_ECDS02040: flagellar transcriptional activator [K02403]
flhD (BRPE67_ACDS01220): flagellar transcriptional regulator FlhD [K02403]
BRPE67_FCDS01340: flagellar transcriptional activator [K02403]
flhC (BRPE67_BCDS08620): flagellar transcriptional regulator FlhC [K02402]
flhC (BRPE67_CCDS07620): flagellar transcriptional regulator FlhC [K02402]
flhC (BRPE67_ECDS02050): flagellar transcriptional regulator FlhC [K02402]
flhC (BRPE67_FCDS01350): flagellar transcriptional regulator FlhC [K02402]
flhC (BRPE67_ACDS01230): flagellar transcriptional regulator FlhC [K02402]
BRPE67_ACDS01110: flagellin [K02406]
fliA_whiG (BRPE67_ACDS26820): RNA polymerase sigma factor [K02405]
motA (BRPE67_ACDS01240): flagellar motor protein MotA [K02556]
BRPE67_BCDS11750: flagellar motor component-like protein [K02556]
BRPE67_ACDS08990: osmosensitive K channel His kinase sensor [K07646; EC 2.7.13.3]
BRPE67_ACDS08390: two component transcriptional regulator, winged helix family [K07667]
kdpA (BRPE67_ACDS08960): potassium-transporting ATPase A chain [K01546]
kdpB (BRPE67_ACDS08970): potassium-transporting ATPase B chain [K01547; EC 7.2.2.6]
kdpC (BRPE67_ACDS08980): potassium-transporting ATPase C chain [K01548]
BRPE67_DCDS01560: histidine kinase [K07649; EC 2.7.13.3]
BRPE67_BCDS16050: histidine kinase [K07649; EC 2.7.13.3]
BRPE67_BCDS16040: DNA-binding response regulator [K07774]
BRPE67_DCDS01550: two component transcriptional regulator [K07774]
BRPE67_ACDS13460: putative uncharacterized protein [K07793]
BRPE67_DCDS10060: uncharacterized protein [K07793]
BRPE67_ACDS02100: cytochrome oxidase assembly [K02259; EC 1.17.99.9]
dnaA (BRPE67_ACDS00010): chromosomal replication initiator protein DnaA [K02313]
BRPE67_BCDS08930: putative uncharacterized protein [K14205; EC 2.3.2.3]
BRPE67_ACDS11230: peptidase M15D vanX D-ala-D-ala dipeptidase [K08641; EC 3.4.13.22]
hpcH_hpaI (BRPE67_BCDS15680): HpcH/HpaI aldolase [K01644; EC 4.1.3.34]
hpaI (BRPE67_DCDS07790): HpcH/HpaI aldolase [K01644; EC 4.1.3.34]
BRPE67_DCDS07910: citrate lyase [K01644; EC 4.1.3.34]
BRPE67_CCDS03250: citrate (Pro-3S)-lyase [K01644; EC 4.1.3.34]
BRPE67_CCDS03320: citrate (Pro-3S)-lyase [K01644; EC 4.1.3.34]
BRPE67_BCDS01430: triphosphoribosyl-dephospho-coA protein [K05966; EC 2.4.2.52]
BRPE67_DCDS12430: nitrate/nitrite sensor protein NarX [K07673; EC 2.7.13.3]
BRPE67_DCDS12420: nitrate/nitrite response regulator protein [K07684]
luxR (BRPE67_BCDS08960): two component LuxR family transcriptional regulator [K07684]
BRPE67_DCDS12470: respiratory nitrate reductase catalytic subunit [K00370; EC 1.7.5.1, 1.7.99.-]
narH (BRPE67_DCDS12460): respiratory nitrate reductase beta chain NarH [K00371; EC 1.7.5.1, 1.7.99.-]
BRPE67_DCDS12440: respiratory nitrate reductase gamma subunit [K00374; EC 1.7.5.1, 1.7.99.-]
narJ (BRPE67_DCDS12450): respiratory nitrate reductase chaperone NarJ [K00373]
BRPE67_BCDS01100: integral membrane sensor signal transduction histidine kinase [K07675; EC 2.7.13.3]
BRPE67_ACDS28180: transcriptional regulator LuxR family [K07687]
luxR (BRPE67_ACDS02620): two component LuxR family transcriptional regulator [K07687]
luxR (BRPE67_ACDS02630): two component LuxR family transcriptional regulator [K07687]
luxR (BRPE67_ACDS02660): two component LuxR family transcriptional regulator [K07687]
luxR (BRPE67_ACDS25640): two component LuxR family transcriptional regulator [K07687]
BRPE67_BCDS01110: LuxR family two component transcriptional regulator [K07689]
BRPE67_BCDS13890: Hpt sensor hybrid histidine kinase [K07679; EC 2.7.13.3]
BRPE67_DCDS05660: beta-lactamase [K01467; EC 3.5.2.6]
BRPE67_DCDS00800: signal peptide protein [K27078]
BRPE67_DCDS00760: lipoprotein signal peptide [K27078]
papC (BRPE67_DCDS00790): P pilus assembly protein chaperone PapD-like protein [K07346]
papC (BRPE67_DCDS00770): putative fimbrial biogenesis outer membrane usher protein PapC [K07347]
BRPE67_BCDS12280: putative membrane protein [K07347]
BRPE67_BCDS05840: fimbrial biogenesis outer membrane usher protein [K07347]
BRPE67_BCDS05440: Flp/Fap pilin component [K02651]
BRPE67_CCDS03660: Flp/Fap pilin component [K02651]
cpaB (BRPE67_BCDS05420): Flp pilus assembly CpaB [K02279]
BRPE67_CCDS03690: SAF domain-containing protein [K02279]
BRPE67_BCDS05410: type II and III secretion system protein [K02280]
cpaC (BRPE67_CCDS03700): putative outer membrane channel signal peptide protein, CpaC like protein [K02280]
cpaE (BRPE67_BCDS05390): CpaE, putative [K02282]
cpaE (BRPE67_CCDS03710): CpaE, putative [K02282]
BRPE67_BCDS05380: type II secretion system protein E [K02283; EC 7.4.2.8]
BRPE67_CCDS03720: type II/IV secretion system protein [K02283; EC 7.4.2.8]
BRPE67_FCDS00810: type II secretion system protein E [K02283; EC 7.4.2.8]
BRPE67_CCDS03730: type II secretion system protein [K12510]
BRPE67_BCDS05370: type II secretion system protein [K12510]
BRPE67_BCDS05360: bacterial type II secretion system protein F domain protein [K12511]
BRPE67_CCDS03740: type II secretion system protein [K12511]
BRPE67_CCDS03750: tetratricopeptide [K27079]
BRPE67_CCDS03770: putative uncharacterized protein [K27080]
glnD (BRPE67_ACDS10920): [protein-PII] uridylyltransferase [K00990; EC 2.7.7.59]
BRPE67_ACDS20740: nitrogen regulatory protein P-II [K04751]
ntrB (BRPE67_ACDS08910): signal transduction histidine kinase, nitrogen specific, NtrB [K07708; EC 2.7.13.3]
ntrC (BRPE67_ACDS08920): nitrogen metabolism transcriptional regulator, NtrC, Fis family [K07712]
BRPE67_ACDS08900: glutamine synthetase [K01915; EC 6.3.1.2]
BRPE67_BCDS05250: glutamine synthetase catalytic domain protein [K01915; EC 6.3.1.2]
BRPE67_DCDS04980: glutamine synthetase catalytic region [K01915; EC 6.3.1.2]
BRPE67_ACDS00310: integral membrane sensor signal transduction histidine kinase [K13598; EC 2.7.13.3]
BRPE67_ACDS00320: two component transcriptional regulator, Fis family [K13599]
BRPE67_CCDS02490: putative two-component signal transduction system ATPase, sigma-54 interaction and FIS domains [K07713]
BRPE67_CCDS03290: short chain fatty acid transporter [K02106]
BRPE67_FCDS01740: putative membrane protein [K02106]
BRPE67_DCDS02560: short chain fatty acid transporter [K02106]
BRPE67_ACDS15720: acetyl-coA acetyltransferase [K00626; EC 2.3.1.9]
BRPE67_DCDS07570: acetyl-coA acetyltransferase [K00626; EC 2.3.1.9]
BRPE67_CCDS11680: acetyl-coA C-acetyltransferase [K00626; EC 2.3.1.9]
BRPE67_FCDS01720: putative membrane protein [K00626; EC 2.3.1.9]
BRPE67_ACDS12770: acetyl-coA acetyltransferase [K00626; EC 2.3.1.9]
BRPE67_DCDS13380: acetyl-coA acetyltransferase [K00626; EC 2.3.1.9]
BRPE67_ACDS15660: acetyl-coA acetyltransferase [K00626; EC 2.3.1.9]
BRPE67_ACDS16550: acetyl-coA acetyltransferase [K00626; EC 2.3.1.9]
BRPE67_ACDS00960: acetyl-coA acetyltransferase [K00626; EC 2.3.1.9]
BRPE67_ACDS01760: histidine kinase [K10125; EC 2.7.13.3]
BRPE67_ACDS01770: two component, sigma54 specific, transcriptional regulator, Fis family [K10126]
dctA (BRPE67_ACDS22840): C4-dicarboxylate transporter DctA [K11103]
dctA (BRPE67_ACDS01750): C4-dicarboxylate transport protein [K11103]
BRPE67_BCDS04880: sodium:dicarboxylate symporter [K11103]
BRPE67_CCDS12740: Na+/H+-dicarboxylate symporter [K11103]
BRPE67_ACDS07480: RNA polymerase sigma-54 factor [K03092]
rpoN (BRPE67_ACDS02470): RNA polymerase sigma-54 factor [K03092]
BRPE67_ACDS04490: putative type IV fimbrial pilin protein [K02650]
cheR (BRPE67_BCDS00870): MCP methyltransferase, CheR-type [K00575; EC 2.1.1.80]
cheR (BRPE67_ACDS01300): chemotaxis protein methyltransferase [K00575; EC 2.1.1.80]
BRPE67_ECDS01280: chemotaxis methyltransferase [K13924; EC 2.1.1.80, 3.1.1.61]
BRPE67_CCDS01010: PAS/PAC sensor hybrid histidine kinase [K13924; EC 2.1.1.80, 3.1.1.61]
BRPE67_DCDS08770: methyl-accepting chemotaxis sensory transducer [K03406]
BRPE67_BCDS01930: putative methyl-accepting chemotaxis protein [K03406]
BRPE67_ACDS18600: methyl-accepting chemotaxis sensory transducer [K03406]
BRPE67_BCDS04730: methyl-accepting chemotaxis sensory transducer [K03406]
BRPE67_BCDS14080: methyl-accepting chemotaxis sensory transducer [K03406]
BRPE67_BCDS07450: methyl-accepting chemotaxis sensory transducer [K03406]
BRPE67_ACDS00600: methyl-accepting chemotaxis sensory transducer [K03406]
BRPE67_DCDS11680: methyl-accepting chemotaxis sensory transducer [K05874]
BRPE67_ACDS01290: methyl-accepting chemotaxis sensory transducer [K05874]
BRPE67_BCDS16740: methyl-accepting chemotaxis sensory transducer [K05874]
BRPE67_FCDS01470: methyl-accepting chemotaxis sensory transducer [K05874]
BRPE67_ACDS13030: methyl-accepting chemotaxis sensory transducer [K05874]
BRPE67_BCDS00510: methyl-accepting chemotaxis sensory transducer, Pas/Pac sensor [K03776]
cheW (BRPE67_ACDS01280): CheW protein [K03408]
cheA (BRPE67_ACDS01270): CheA signal transduction histidine kinase [K03407; EC 2.7.13.3]
cheA (BRPE67_DCDS11810): CheA signal transduction histidine kinase [K03407; EC 2.7.13.3]
BRPE67_ACDS01260: response regulator receiver domain-containing protein [K03413]
cheY (BRPE67_ACDS01330): CheY protein [K03413]
BRPE67_DCDS11780: response regulator receiver protein [K03413]
BRPE67_FCDS01480: CheY chemotaxis protein [K03413]
cheB (BRPE67_ECDS01380): CheB methylesterase [K03412; EC 3.1.1.61, 3.5.1.44]
cheB (BRPE67_BCDS00880): CheB methylesterase [K03412; EC 3.1.1.61, 3.5.1.44]
cheB (BRPE67_CCDS01020): CheB methylesterase [K03412; EC 3.1.1.61, 3.5.1.44]
cheB (BRPE67_ACDS01320): chemotaxis response regulator protein-glutamate methylesterase [K03412; EC 3.1.1.61, 3.5.1.44]
cheW (BRPE67_BCDS12100): CheW protein [K03415]
cheR (BRPE67_BCDS02540): MCP methyltransferase, CheR-type [K13486]
BRPE67_BCDS02520: methyl-accepting chemotaxis sensory transducer [K13487]
cheW (BRPE67_BCDS02530): CheW protein [K13488]
cheW (BRPE67_BCDS02550): CheW protein [K13489]
cheA (BRPE67_BCDS02560): CheA signal transduction histidine kinase [K13490]
cheB (BRPE67_BCDS02570): chemotaxis response regulator protein-glutamate methylesterase [K13491; EC 3.1.1.61]
BRPE67_BCDS02580: response regulator receiver modulated diguanylate cyclase [K11444; EC 2.7.7.65]
BRPE67_ACDS15550: multi-sensor signal transduction histidine kinase [K11354; EC 2.7.13.3]
BRPE67_DCDS00560: multi-sensor signal transduction histidine kinase [K11354; EC 2.7.13.3]
BRPE67_CCDS07830: glutamate/aspartate ABC transporter, ATP-binding protein [K10004; EC 7.4.2.1]
BRPE67_CCDS04470: glutamate/aspartate ABC transporter, ATP-binding protein [K10004; EC 7.4.2.1]
BRPE67_ACDS03130: ABC transporter [K10004; EC 7.4.2.1]
BRPE67_CCDS07840: polar amino acid ABC transporter, inner membrane subunit [K10002]
BRPE67_ACDS03120: polar amino acid ABC transporter, inner membrane subunit [K10002]
BRPE67_CCDS07850: polar amino acid ABC transporter, inner membrane subunit [K10003]
BRPE67_ACDS03110: His/Glu/Gln/Arg/opine ABC transporter inner membrane protein [K10003]
BRPE67_CCDS07860: extracellular solute-binding protein [K10001]
BRPE67_ACDS03100: extracellular solute-binding protein family 3 [K10001]
BRPE67_ACDS04350: extracellular solute-binding protein family [K10001]
BRPE67_DCDS03820: putative transcriptional regulator, Crp/Fnr family [K10914]
BRPE67_ACDS00580: integral membrane sensor signal transduction histidine kinase [K15011; EC 2.7.13.3]
BRPE67_ACDS00590: two component Fis family transcriptional regulator [K15012]
BRPE67_ACDS24370: ubiquinol-cytochrome c reductase iron-sulfur subunit [K00411; EC 7.1.1.8]
BRPE67_ACDS24360: cytochrome b [K00412]
BRPE67_ACDS24350: cytochrome c1 [K00413]
BRPE67_ACDS28080: cytochrome c class I [K08738]
BRPE67_CCDS00180: cytochrome c class I [K08738]
BRPE67_ACDS13630: putative cytochrome c552 [K08738]
BRPE67_ACDS13810: putative cytochrome c552 [K08738]
BRPE67_CCDS10380: cache type 2 domain-containing protein [K08738]
BRPE67_BCDS03690: cytochrome bd ubiquinol oxidase subunit I [K00425; EC 7.1.1.7]
BRPE67_ACDS18520: cytochrome bd ubiquinol oxidase, subunit I [K00425; EC 7.1.1.7]
BRPE67_BCDS06900: cytochrome bd ubiquinol oxidase subunit I [K00425; EC 7.1.1.7]
BRPE67_DCDS05530: cytochrome bd ubiquinol oxidase subunit I [K00425; EC 7.1.1.7]
BRPE67_BCDS03680: cytochrome bd quinol oxidase subunit 2 apoprotein [K00426; EC 7.1.1.7]
BRPE67_ACDS18530: cyanide-insensitive cytochrome bd-type quinol oxidase subunit II [K00426; EC 7.1.1.7]
BRPE67_BCDS06890: cytochrome d ubiquinol oxidase, subunit II [K00426; EC 7.1.1.7]
BRPE67_DCDS05520: cytochrome bd ubiquinol oxidase subunit II [K00426; EC 7.1.1.7]
tolC (BRPE67_BCDS12170): TolC family type I secretion outer membrane protein [K12340]
gfcE (BRPE67_ACDS21100): putative polysaccharide export protein GfcE [K01991]
BRPE67_ACDS17040: protein tyrosine phosphatase [K25307; EC 3.1.3.48]
BRPE67_ACDS21090: exopolysaccharide transport protein family [K16692; EC 2.7.10.3]
BRPE67_CCDS15460: exopolysaccharide transport protein family [K16692; EC 2.7.10.3]
BRPE67_BCDS15390: exopolysaccharide tyrosine-protein kinase [K16692; EC 2.7.10.3]
BRPE67_DCDS12220: UDP-N-acetylglucosamine 2-epimerase [K01791; EC 5.1.3.14]
BRPE67_BCDS12020: integral membrane sensor hybrid histidine kinase [K20975; EC 2.7.13.3]
flgM (BRPE67_ACDS26630): anti-sigma-28 factor, FlgM [K02398]
luxR (BRPE67_ACDS08710): two component LuxR family transcriptional regulator

This pathway is Two-component system - Caballeronia cordobensis.
KEGG pathway bue02020
Class: Environmental Information Processing > Signal transduction
